GMP biosynthesis in Pseudideonella sakaiensis

Class: Purine metabolism. Proteins placed by automatic annotation (unreviewed entries).

Sub-pathway: GMP from XMP (L-Gln route)
Step 1 of 1: GMP synthase (glutamine-hydrolyzing) (EC 6.3.5.2). Genes: guaA (ISF6_4792, A0A0K8P738)
  XMP + L-glutamine + ATP + H2O = GMP + L-glutamate + AMP + diphosphate + 2 H(+) [RHEA:11680]
